Cysteine biosynthesis in Fluviibacter phosphoraccumulans ICHIAU1

Genome GCF_009938305.1 (Betaproteobacteria); 6 of 8 orthologous groups present.

- CysN, Sulfate adenylyltransferase large subunit (COG2895; EC 2.7.7.4): ICHIAU1_RS05725 (WP_162050411.1, 428 aa)
  sulfate + ATP + H(+) = adenosine 5'-phosphosulfate + diphosphate
- CysC, Adenylylsulfate kinase (COG0529; EC 2.7.1.25): ICHIAU1_RS09695 (WP_162049682.1, 199 aa)
  adenosine 5'-phosphosulfate + ATP = 3'-phosphoadenylyl sulfate + ADP + H(+)
- CysH, Phosphoadenylyl sulfate (PAPS) reductase (COG0175; EC 1.8.4.8): ICHIAU1_RS05730 (WP_162050410.1, 307 aa), ICHIAU1_RS05735 (WP_162050409.1, 251 aa)
  [thioredoxin]-disulfide + sulfite + adenosine 3',5'-bisphosphate + 2 H(+) = [thioredoxin]-dithiol + 3'-phosphoadenylyl sulfate
- CysI, Sulfite reductase beta subunit (hemoprotein) (COG0155; EC 1.8.1.2): ICHIAU1_RS05745 (WP_162050407.1, 565 aa)
  hydrogen sulfide + 3 NADP(+) + 3 H2O = sulfite + 3 NADPH + 4 H(+)
- CysE, Serine acetyltransferase (COG1045; EC 2.3.1.30): ICHIAU1_RS09105 (WP_162050923.1, 250 aa)
  L-serine + acetyl-CoA = O-acetyl-L-serine + CoA
- CysK, Cysteine synthase (COG0031; EC 2.5.1.47): ICHIAU1_RS11205 (WP_162049411.1, 310 aa), ICHIAU1_RS11460 (WP_162049382.1, 304 aa)
  O-acetyl-L-serine + hydrogen sulfide = L-cysteine + acetate
Not found in this genome: MET3 (COG2046), CysJ (COG0369)
